Glutamate metabolism in Mycobacterium elephantis Lipa
Subsystem of EMBL GEMs Mycobacterium elephantis Lipa, a genome-scale metabolic model of Mycobacterium elephantis Lipa. It holds 6 reactions and 10 genes.
The model file names no subsystems; reactions are grouped by the subsystem or pathway that their identifiers have in BiGG, VMH, KEGG or MetaCyc, so a group may be only a fragment of its pathway.

1. Glutamine synthetase, EC 6.3.1.2
   ATP + L-Glutamate + Ammonium -> ADP + L-Glutamine + H+ + Phosphate  (cytosol)
   Genes: WP_046751500.1 and WP_046751871.1 and WP_046753141.1 and glnA [WP_046754002_1]

2. Glutaminase, EC 6.3.5.5
   L-Glutamine + H2O -> L-Glutamate + Ammonium  (cytosol)
   Genes: glsA [WP_046753105_1]

3. Glutamate Decarboxylase, EC 4.1.1.15
   L-Glutamate + H+ -> 4-Aminobutanoate + CO2  (cytosol)
   Genes: WP_046754327.1

4. Glutamate dehydrogenase  NAD, EC 1.4.1.4
   L-Glutamate + H2O + Nicotinamide adenine dinucleotide -> 2-Oxoglutarate + H+ + Nicotinamide adenine dinucleotide - reduced + Ammonium  (cytosol)
   Genes: WP_046752143.1

5. Glutamate dehydrogenase (NADP), EC 1.4.1.4
   L-Glutamate + H2O + Nicotinamide adenine dinucleotide phosphate <-> 2-Oxoglutarate + H+ + Nicotinamide adenine dinucleotide phosphate - reduced + Ammonium  (cytosol)
   Genes: gdhA [WP_046754478_1]

6. Glutamate synthase (NADPH), EC 1.4.1.13
   2-Oxoglutarate + L-Glutamine + H+ + Nicotinamide adenine dinucleotide phosphate - reduced -> 2 L-Glutamate + Nicotinamide adenine dinucleotide phosphate  (cytosol)
   Genes: WP_046752610.1 and WP_046752618.1

Genes: WP_046751500.1, WP_046751871.1, WP_046753141.1, glnA, WP_046754327.1, WP_046752143.1, gdhA, glsA, WP_046752610.1, WP_046752618.1